Porphyrin and chlorophyll metabolism in unclassified Christensenellaceae-Catabacteriaceae (metagenomic species pangenome msp_0751)
Subsystem of Gut microbiome atlas model msp_0751, a genome-scale metabolic model of unclassified Christensenellaceae-Catabacteriaceae (metagenomic species pangenome msp_0751). It holds 8 reactions.
The model file names no subsystems; reactions are grouped by the subsystem or pathway that their identifiers have in BiGG, VMH, KEGG or MetaCyc, so a group may be only a fragment of its pathway.

reaction | equation | compartment | EC | gene rule | PMID
rxn00029: 5-Aminolevulinate hydro-lyase(adding 5-aminolevulinate and | 2 5-Aminolevulinate → 2 H2O + H+ + Porphobilinogen | cytosol | 4.2.1.24 | - | -
rxn00060: Porphobilinogen ammonia-lyase (polymerizing) | H2O + 4 Porphobilinogen → 4 NH3 + Hydroxymethylbilane | cytosol | 2.5.1.61, 4.3.1.8 | - | -
rxn02264: Hydroxymethylbilane hydro-lyase(cyclizing) | Hydroxymethylbilane ⇌ H2O + UroporphyrinogenIII | cytosol | 4.2.1.75 | - | -
rxn00224: Protoporphyrin ferro-lyase | Protoporphyrin + Fe2+ → Heme + 2 H+ | cytosol | 4.99.1.1 | - | -
rxn01629: (S)-4-Amino-5-oxopentanoate 4,5-aminomutase | 5-Aminolevulinate ⇌ L-Glutamate1-semialdehyde | cytosol | 5.4.3.8 | - | -
rxn06591: L-glutamate-semialdehyde: NADP+ | NADPH + H+ + L-Glutamyl-tRNA-Glu ⇌ NADP + L-Glutamate1-semialdehyde + tRNA-Glu | cytosol | 1.2.1.70 | - | -
rxn06937: L-Glutamate:tRNA(Glu) ligase (AMP-forming) | ATP + L-Glutamate + H+ + tRNA-Glu → PPi + AMP + L-Glutamyl-tRNA-Glu | cytosol | 6.1.1.17, 6.1.1.24 | - | -
rxn04704: coproporphyrinogen-III:S-adenosyl-L-methionine | 2 S-Adenosyl-L-methionine + CoproporphyrinogenIII ⇌ 2 CO2 + 2 L-Methionine + ProtoporphyrinogenIX + 2 5'-Deoxyadenosine | cytosol | 1.3.99.22 | - | -